Protoporphyrin-IX biosynthesis in Gracilibacillus salitolerans

Class: Porphyrin-containing compound metabolism. Proteins placed by automatic annotation (unreviewed entries).

Sub-pathway: 5-aminolevulinate from L-glutamyl-tRNA(Glu)
Step 1 of 2: glutamyl-tRNA reductase (EC 1.2.1.70). Genes: hemA (GI584_14590, A0A5Q2TM24)
  (S)-4-amino-5-oxopentanoate + tRNA(Glu) + NADP(+) = L-glutamyl-tRNA(Glu) + NADPH + H(+) [RHEA:12344]
Step 2 of 2: glutamate-1-semialdehyde 2,1-aminomutase (EC 5.4.3.8). Genes: hemL (GI584_05010, A0A5Q2TFP1), hemL (GI584_14565, A0A5Q2TKC3)
  (S)-4-amino-5-oxopentanoate = 5-aminolevulinate [RHEA:14265]

Sub-pathway: coproporphyrinogen-III from 5-aminolevulinate
Step 1 of 4: porphobilinogen synthase (EC 4.2.1.24). Genes: hemB (GI584_14570, A0A5Q2TM95)
  2 5-aminolevulinate = porphobilinogen + 2 H2O + H(+) [RHEA:24064]
Step 3 of 4: uroporphyrinogen-III synthase (EC 4.2.1.75). Genes: GI584_14575 (A0A5Q2TQP0)
  hydroxymethylbilane = uroporphyrinogen III + H2O [RHEA:18965]
Step 4 of 4: uroporphyrinogen decarboxylase (EC 4.1.1.37). Genes: hemE (GI584_17320, A0A5Q2TPF2)
  uroporphyrinogen III + 4 H(+) = coproporphyrinogen III + 4 CO2 [RHEA:19865]
